Organism: Microbacterium terrae. Proteins placed by automatic annotation (unreviewed entries).

Sub-pathway: D-glyceraldehyde 3-phosphate and acetaldehyde from 2-deoxy-alpha-D-ribose 1-phosphate
Step 2 of 2: deoxyribose-phosphate aldolase (EC 4.1.2.4). Genes: deoC_2 (RS81_03463, A0A0M2H117)
  2-deoxy-D-ribose 5-phosphate = D-glyceraldehyde 3-phosphate + acetaldehyde [RHEA:12821]

Pathway: 2-deoxy-D-ribose 1-phosphate degradation (carbohydrate degradation) in Microbacterium terrae.
